L-homocysteine biosynthesis in Marinitenerispora sediminis

Class: Amino-acid biosynthesis. Proteins placed by automatic annotation (unreviewed entries).

Sub-pathway: L-homocysteine from S-adenosyl-L-homocysteine
Step 1 of 1: adenosylhomocysteinase (EC 3.13.2.1). Genes: ahcY (DEF24_21105, A0A368T0Q2), ahcY (DEF24_21100, A0A368T0R9)
  S-adenosyl-L-homocysteine + H2O = L-homocysteine + adenosine [RHEA:21708]
